A KEGG organism pathway
Organism: Rhizobium tropici (Prokaryotes > Bacteria > Alphaproteobacteria > Rhizobium)
Derived from the reference map by orthology, which does not show that the pathway is active here.

## Genes
  RTCIAT899_CH00310: 16S ribosomal RNA [K01977]
  RTCIAT899_CH00815: 16S ribosomal RNA [K01977]
  RTCIAT899_CH16115: 16S ribosomal RNA [K01977]
  RTCIAT899_CH00325: 23S ribosomal RNA [K01980]
  RTCIAT899_CH00830: 23S ribosomal RNA [K01980]
  RTCIAT899_CH16100: 23S ribosomal RNA [K01980]
  RTCIAT899_CH00330: 5S ribosomal RNA [K01985]
  RTCIAT899_CH00835: 5S ribosomal RNA [K01985]
  RTCIAT899_CH16095: 5S ribosomal RNA [K01985]
  rpsA (RTCIAT899_CH00475): 30S ribosomal protein S1 [K02945]
  rpsB (RTCIAT899_CH08490): 30S ribosomal protein S2 [K02967]
  rpsC (RTCIAT899_CH07445): 30S ribosomal protein S3 [K02982]
  rpsD (RTCIAT899_CH09875): 30S ribosomal protein S4 [K02986]
  rpsE (RTCIAT899_CH07500): 30S ribosomal protein S5 [K02988]
  RTCIAT899_CH06100: 30S ribosomal protein S6 [K02990]
  rpsG (RTCIAT899_CH07395): 30S ribosomal protein S7 [K02992]
  rpsH (RTCIAT899_CH07485): 30S ribosomal protein S8 [K02994]
  rpsI (RTCIAT899_CH06670): 30S ribosomal protein S9 [K02996]
  rpsJ (RTCIAT899_CH07410): 30S ribosomal protein S10 [K02946]
  rpsK (RTCIAT899_CH07530): 30S ribosomal protein S11 [K02948]
  rpsL (RTCIAT899_CH07390): 30S ribosomal protein S 12 [K02950]
  rpsM (RTCIAT899_CH07525): 30S ribosomal protein S13 [K02952]
  RTCIAT899_CH07480: 30S ribosomal protein S14 [K02954]
  rpsO (RTCIAT899_CH00565): 30S ribosomal protein S15 [K02956]
  RTCIAT899_CH17175: 30S ribosomal protein S16 [K02959]
  rpsQ (RTCIAT899_CH07460): 30S ribosomal protein S17 [K02961]
  rpsR (RTCIAT899_CH06095): 30S ribosomal protein S18 [K02963]
  RTCIAT899_CH07435: 30S ribosomal protein S19 [K02965]
  rpsT (RTCIAT899_CH02210): 30S ribosomal protein S20 [K02968]
  RTCIAT899_CH15355: 30S ribosomal protein S21 [K02970]
  RTCIAT899_PC02530: hypothetical protein [K02970]
  RTCIAT899_PC06000: 30S ribosomal protein S21 [K02970]
  RTCIAT899_PC08065: 30S ribosomal protein S21 [K02970]
  rplA (RTCIAT899_CH07360): 50S ribosomal protein L 1 [K02863]
  rplB (RTCIAT899_CH07430): 50S ribosomal protein L23 [K02886]
  rplC (RTCIAT899_CH07415): 50S ribosomal protein L3 [K02906]
  rplD (RTCIAT899_CH07420): 50S ribosomal protein L4/L1 [K02926]
  RTCIAT899_CH07475: 50S ribosomal protein L5 [K02931]
  rplF (RTCIAT899_CH07490): 50S ribosomal protein L6 [K02933]
  rplI (RTCIAT899_CH06085): 50S ribosomal protein L9 [K02939]
  RTCIAT899_CH07365: 50S ribosomal protein L10 [K02864]
  rplK (RTCIAT899_CH07355): 50S ribosomal protein L11 [K02867]
  rplL (RTCIAT899_CH07370): 50S ribosomal protein L7/L 12 [K02935]
  rplM (RTCIAT899_CH06675): 50S ribosomal protein L13 [K02871]
  rplN (RTCIAT899_CH07465): 50S ribosomal protein L14 [K02874]
  rplO (RTCIAT899_CH07510): 50S ribosomal protein L15 [K02876]
  rplP (RTCIAT899_CH07450): 50S ribosomal protein L16 [K02878]
  rplQ (RTCIAT899_CH07540): 50S ribosomal protein L17 [K02879]
  rplR (RTCIAT899_CH07495): 50S ribosomal protein L18 [K02881]
  RTCIAT899_CH17195: 50S ribosomal protein L19 [K02884]
  rplT (RTCIAT899_CH01665): 50S ribosomal protein L20 [K02887]
  rplU (RTCIAT899_CH18420): 50S ribosomal protein L21 [K02888]
  rplV (RTCIAT899_CH07440): 50S ribosomal protein L23 [K02890]
  rplW (RTCIAT899_CH07425): 50S ribosomal protein L23 [K02892]
  rplX (RTCIAT899_CH07470): 50S ribosomal protein L24 [K02895]
  RTCIAT899_CH12700: 50S ribosomal protein L25, Ctc-form [K02897]
  rpmA (RTCIAT899_CH18425): 50S ribosomal protein L27 [K02899]
  RTCIAT899_CH16470: 50S ribosomal protein L28 [K02902]
  rpmC (RTCIAT899_CH07455): 50S ribosomal protein L29 [K02904]
  rpmD (RTCIAT899_CH07505): 50S ribosomal protein L30 [K02907]
  rpmE (RTCIAT899_CH14845): 50S ribosomal protein L31 [K02909]
  rpmF (RTCIAT899_CH18025): 50S ribosomal protein L32 [K02911]
  rpmG (RTCIAT899_CH07080): 50S ribosomal protein L33 [K02913]
  rpmI (RTCIAT899_CH01660): 50S ribosomal protein L35 [K02916]
  rpmJ (RTCIAT899_CH14920): 50S ribosomal protein L36 [K02919]

Name of this pathway: Ribosome - Rhizobium tropici
KEGG pathway rtr03010
Class: Genetic Information Processing > Translation
